Organism: Sphingomonas mucosissima. Proteins placed by automatic annotation (unreviewed entries).

Sub-pathway: L-isoleucine from 2-oxobutanoate
Step 1 of 4: acetolactate synthase (EC 2.2.1.6). Genes: ilvI (SPMU_09600, A0A245ZS96), ilvH (SPMU_09590, A0A245ZSA9)
  2 pyruvate + H(+) = (2S)-2-acetolactate + CO2 [RHEA:25249]
Step 2 of 4: ketol-acid reductoisomerase (NADP(+)) (EC 1.1.1.86); ketol-acid reductoisomerase [NAD(P)(+)] (EC 1.1.1.383). Genes: ilvC (SPMU_09580, A0A245ZS94)
  (2R)-2,3-dihydroxy-3-methylbutanoate + NADP(+) = (2S)-2-acetolactate + NADPH + H(+) [RHEA:22068]
  (2R,3R)-2,3-dihydroxy-3-methylpentanoate + NADP(+) = (S)-2-ethyl-2-hydroxy-3-oxobutanoate + NADPH + H(+) [RHEA:13493]
Step 3 of 4: dihydroxy-acid dehydratase (EC 4.2.1.9). Genes: ilvD (SPMU_27580, A0A245ZFH9)
  (2R)-2,3-dihydroxy-3-methylbutanoate = 3-methyl-2-oxobutanoate + H2O [RHEA:24809]
  (2R,3R)-2,3-dihydroxy-3-methylpentanoate = (S)-3-methyl-2-oxopentanoate + H2O [RHEA:27694]
Step 4 of 4: branched-chain-amino-acid transaminase (EC 2.6.1.42). Genes: ilvE_1 (SPMU_07900, A0A245ZRT6)
  L-isoleucine + 2-oxoglutarate = (S)-3-methyl-2-oxopentanoate + L-glutamate [RHEA:24801]
  L-valine + 2-oxoglutarate = 3-methyl-2-oxobutanoate + L-glutamate [RHEA:24813]
  L-leucine + 2-oxoglutarate = 4-methyl-2-oxopentanoate + L-glutamate [RHEA:18321]

Pathway: L-isoleucine biosynthesis (amino-acid biosynthesis) in Sphingomonas mucosissima.
